A KEGG organism pathway
Organism: Aspergillus fischeri (Eukaryotes > Fungi > Ascomycetes > Eurotiomycetes)
Projected from a reference pathway through KEGG orthologs, so not all of it need apply to this organism.

Reaction sequence 1 (genes listed for only part of it):
Step 1: Geranylgeranyl diphosphate + Indoleglycerol phosphate => 3-Geranylgeranylindole. Reaction R10349. No gene is listed for this step.
Step 2: 3-Geranylgeranylindole => 10,11-Epoxy-3-geranylgeranylindole. 3-Geranylgeranylindole + Oxygen + NADPH + H+ <=> 10,11-Epoxy-3-geranylgeranylindole + NADP+ + H2O (R10350, EC 1.14.13.-). Catalysed by FAD dependent monooxygenase: NFIA_096050, NFIA_100480.
Step 3: 10,11-Epoxy-3-geranylgeranylindole <=> Emindole SB (R10352). Catalysed by paspaline synthase: NFIA_100490.
Step 4: Emindole SB => 14,15-Epoxyemindole SB. Emindole SB + Oxygen + NADPH + H+ <=> 14,15-Epoxyemindole SB + NADP+ + H2O (R10351, EC 1.14.13.-). Catalysed by FAD dependent monooxygenase: NFIA_096050, NFIA_100480.
Step 5: 14,15-Epoxyemindole SB <=> Paspaline (R10353). Catalysed by paspaline synthase: NFIA_100490.

Name of this pathway: Indole diterpene alkaloid biosynthesis - Aspergillus fischeri
KEGG pathway nfi00403
Class: Metabolism > Biosynthesis of other secondary metabolites

Indole diterpene alkaloids are a group of meroterpenoids consisting of a partial diterpene structure with four isoprene units and an indole moiety. The common cyclic diterpene skeleton is derived from geranylgeranyl diphosphate (GGPP) and an indole moiety is derived from tryptophan or a tryptophan precursor. They are combined in the initial step of biosynthetic reactions that generate paspaline, the first stable and less modified form required for other forms. Most indole diterpene alkaloids have potent mammalian tremorgenic activities, such as ryegrass staggers in livestock, and some have anti-insect properties. This map shows examples of indole diterpene alkaloids isolated from filamentous fungi.
